# NKAP
Organism: Homo sapiens
Evidence: text mining, prediction, high-throughput screens or automatic expansion of pathway diagrams; not curated as such by hand
Identifier: Q8N5F7
Protein name: NF-kappa-B-activating protein

Text-mined or predicted regulation:
1. Transcription factors without a cited paper, each regulates transcription of NKAP: CEBPA, CTCF, ETS1, FOS, FOXA1, STAT1, TFAP2C [PAZAR, DoRothEA confidence D]; FOXJ2, ZNF584 [ReMap, DoRothEA confidence D]